7,8-dihydroneopterin triphosphate biosynthesis in Geobacillus zalihae

Class: Cofactor biosynthesis. Proteins placed by automatic annotation (unreviewed entries).

Sub-pathway: 7,8-dihydroneopterin triphosphate from GTP
Step 1 of 1: GTP cyclohydrolase I (EC 3.5.4.16). Genes: folE (IC807_07225, A0A7H1RYN9)
  GTP + H2O = 7,8-dihydroneopterin 3'-triphosphate + formate + H(+) [RHEA:17473]
